L-arginine biosynthesis in Vibrio quintilis

Class: Amino-acid biosynthesis. Proteins placed by automatic annotation (unreviewed entries).

Sub-pathway: L-ornithine from N(2)-acetyl-L-ornithine (linear)
Step 1 of 1: acetylornithine deacetylase (EC 3.5.1.16). Genes: argE_2 (VQ7734_03479, A0A1M7YYF6)
  N(2)-acetyl-L-ornithine + H2O = L-ornithine + acetate [RHEA:15941]

Sub-pathway: N(2)-acetyl-L-ornithine from L-glutamate
Step 1 of 4: amino-acid N-acetyltransferase (EC 2.3.1.1). Genes: argA (VQ7734_04229, A0A1M7Z0K2)
  L-glutamate + acetyl-CoA = N-acetyl-L-glutamate + CoA + H(+) [RHEA:24292]
Step 2 of 4: acetylglutamate kinase (EC 2.7.2.8). Genes: argB (VQ7734_03481, A0A1M7YYK0)
  N-acetyl-L-glutamate + ATP = N-acetyl-L-glutamyl 5-phosphate + ADP [RHEA:14629]
Step 3 of 4: N-acetyl-gamma-glutamyl-phosphate reductase (EC 1.2.1.38). Genes: argC (VQ7734_03480, A0A1M7YYL1)
  N-acetyl-L-glutamate 5-semialdehyde + phosphate + NADP(+) = N-acetyl-L-glutamyl 5-phosphate + NADPH + H(+) [RHEA:21588]
Step 4 of 4: acetylornithine transaminase (EC 2.6.1.11). Genes: argD (VQ7734_00506, A0A1M7YQ95)
  N(2)-acetyl-L-ornithine + 2-oxoglutarate = N-acetyl-L-glutamate 5-semialdehyde + L-glutamate [RHEA:18049]

Sub-pathway: carbamoyl phosphate from bicarbonate
Step 1 of 1: carbamoyl-phosphate synthase (glutamine-hydrolyzing) (EC 6.3.5.5). Genes: carA (VQ7734_02475, A0A1M7YW28)
  hydrogencarbonate + L-glutamine + 2 ATP + H2O = carbamoyl phosphate + L-glutamate + 2 ADP + phosphate + 2 H(+) [RHEA:18633]
  L-glutamine + H2O = L-glutamate + NH4(+) [RHEA:15889]
Step 1 of 1: carbamoyl-phosphate synthase (glutamine-hydrolyzing) (EC 6.3.5.5); carbamoyl-phosphate synthase (ammonia) (EC 6.3.4.16). Genes: carB (VQ7734_02474, A0A1M7YVR2)
  hydrogencarbonate + L-glutamine + 2 ATP + H2O = carbamoyl phosphate + L-glutamate + 2 ADP + phosphate + 2 H(+) [RHEA:18633]
  hydrogencarbonate + NH4(+) + 2 ATP = carbamoyl phosphate + 2 ADP + phosphate + 2 H(+) [RHEA:18029]

Sub-pathway: L-arginine from L-ornithine and carbamoyl phosphate
Step 2 of 3: argininosuccinate synthase (EC 6.3.4.5). Genes: argG (VQ7734_03482, A0A1M7YYS6)
  L-citrulline + L-aspartate + ATP = 2-(N(omega)-L-arginino)succinate + AMP + diphosphate + H(+) [RHEA:10932]
Step 3 of 3: argininosuccinate lyase (EC 4.3.2.1). Genes: argH (VQ7734_03483, A0A1M7YYS5)
  2-(N(omega)-L-arginino)succinate = fumarate + L-arginine [RHEA:24020]

Not placed at a step:
Other members. Genes: argR_1 (VQ7734_01353, A0A1M7YSV6), argR_2 (VQ7734_02610, A0A1M7YW55)
